3-deoxy-D-manno-octulosonate biosynthesis in Rikenella microfusus

Class: Carbohydrate biosynthesis. Proteins placed by automatic annotation (unreviewed entries).

Sub-pathway: 3-deoxy-D-manno-octulosonate from D-ribulose 5-phosphate
Step 2 of 3: 3-deoxy-8-phosphooctulonate synthase (EC 2.5.1.55). Genes: kdsA (NCTC11190_01523, A0A379MTQ5)
  D-arabinose 5-phosphate + phosphoenolpyruvate + H2O = 3-deoxy-alpha-D-manno-2-octulosonate-8-phosphate + phosphate [RHEA:14053]
